Organism: Sphingomonas lenta. Proteins placed by automatic annotation (unreviewed entries).

Sub-pathway: L-homocysteine from S-adenosyl-L-homocysteine
Step 1 of 1: adenosylhomocysteinase (EC 3.13.2.1). Genes: ahcY (CKY28_01710, A0A2A2SK11)
  S-adenosyl-L-homocysteine + H2O = L-homocysteine + adenosine [RHEA:21708]

Pathway: L-homocysteine biosynthesis (amino-acid biosynthesis) in Sphingomonas lenta.
